# Nitrogen metabolism - Candidatus Midichloria mitochondrii
KEGG pathway mmn00910
Organism: Candidatus Midichloria mitochondrii (Prokaryotes > Bacteria > Alphaproteobacteria > Midichloria)
Genes are placed on KEGG's reference pathway by orthology. The organism may not use every step.
Class: Metabolism > Energy metabolism

[Reactions]
Ammonia => L-Glutamine. ATP + L-Glutamate + Ammonia <=> ADP + Orthophosphate + L-Glutamine (R00253, EC 6.3.1.2). Catalysed by glutamine synthetase: glnA (midi_01032).
L-Glutamate <=> Ammonia. L-Glutamate + NAD+ + H2O <=> 2-Oxoglutarate + Ammonia + NADH + H+ (R00243, EC 1.4.1.2). Catalysed by glutamate dehydrogenase: midi_00639.
CO2 => HCO3-. HCO3- + H+ <=> CO2 + H2O (R10092, EC 4.2.1.1). Catalysed by carbonic anhydrase: cynT (midi_00371).
